Inositol phosphate metabolism - Ralstonia nicotianae
KEGG pathway rnc00562
Organism: Ralstonia nicotianae (Prokaryotes > Bacteria > Betaproteobacteria > Ralstonia)
Derived from the reference map by orthology, which does not show that the pathway is active here.
Class: Metabolism > Carbohydrate metabolism

Reactions
1D-myo-Inositol 3-phosphate => myo-Inositol. 1D-myo-Inositol 3-phosphate + H2O <=> myo-Inositol + Orthophosphate (R01187, EC 3.1.3.25). Catalysed by myo-inositol-1(or 4)-monophosphatase: GO999_10655.
1-Phosphatidyl-D-myo-inositol => Inositol 1-phosphate. 1-Phosphatidyl-D-myo-inositol + H2O <=> Inositol 1-phosphate + 1,2-Diacyl-sn-glycerol (R03332, EC 3.1.4.3). Catalysed by phospholipase C: GO999_15130.
Inositol 1-phosphate => myo-Inositol. Inositol 1-phosphate + H2O <=> myo-Inositol + Orthophosphate (R01185, EC 3.1.3.25). Catalysed by myo-inositol-1(or 4)-monophosphatase: GO999_10655.
myo-Inositol <=> 2,4,6/3,5-Pentahydroxycyclohexanone. myo-Inositol + NAD+ <=> 2,4,6/3,5-Pentahydroxycyclohexanone + NADH + H+ (R01183, EC 1.1.1.18). Catalysed by myo-inositol 2-dehydrogenase / D-chiro-inositol 1-dehydrogenase: GO999_10185.
2,4,6/3,5-Pentahydroxycyclohexanone <=> 3D-3,5/4-Trihydroxycyclohexane-1,2-dione. 2,4,6/3,5-Pentahydroxycyclohexanone <=> 3D-3,5/4-Trihydroxycyclohexane-1,2-dione + H2O (R02782, EC 4.2.1.44). Catalysed by inosose dehydratase: GO999_10180, iolE (GO999_10225).
3D-3,5/4-Trihydroxycyclohexane-1,2-dione => 5-Deoxy-D-glucuronate. 3D-3,5/4-Trihydroxycyclohexane-1,2-dione + H2O <=> 5-Deoxy-D-glucuronate (R08603, EC 3.7.1.22). Catalysed by 3D-(3,5/4)-trihydroxycyclohexane-1,2-dione acylhydrolase (decyclizing): iolD (GO999_10220).
5-Deoxy-D-glucuronate <=> 2-Deoxy-5-keto-D-gluconic acid (R08503, EC 5.3.1.30). Catalysed by 5-deoxy-glucuronate isomerase: iolB (GO999_10230).
2-Deoxy-5-keto-D-gluconic acid => 2-Deoxy-5-keto-D-gluconic acid 6-phosphate. 2-Deoxy-5-keto-D-gluconic acid + ATP <=> 2-Deoxy-5-keto-D-gluconic acid 6-phosphate + ADP (R05661, EC 2.7.1.92). Catalysed by 5-dehydro-2-deoxygluconokinase: iolC (GO999_10215).
3-Oxopropanoate => Acetyl-CoA. 3-Oxopropanoate + CoA + NAD+ <=> Acetyl-CoA + CO2 + NADH + H+ (R00705, EC 1.2.1.18, 1.2.1.27). Catalysed by malonate-semialdehyde dehydrogenase (acetylating) / methylmalonate-semialdehyde dehydrogenase: mmsA (GO999_17305), mmsA (GO999_19305), mmsA (GO999_04035).
3-Oxopropanoate => Acetyl-CoA. 3-Oxopropanoate + CoA + NADP+ <=> Acetyl-CoA + CO2 + NADPH + H+ (R00706, EC 1.2.1.18). Catalysed by malonate-semialdehyde dehydrogenase (acetylating) / methylmalonate-semialdehyde dehydrogenase: mmsA.
Glycerone phosphate => D-Glyceraldehyde 3-phosphate. D-Glyceraldehyde 3-phosphate <=> Glycerone phosphate (R01015, EC 5.3.1.1). Catalysed by triosephosphate isomerase (TIM): GO999_06550.
myo-Inositol 4-phosphate => myo-Inositol. myo-Inositol 4-phosphate + H2O <=> myo-Inositol + Orthophosphate (R01186, EC 3.1.3.25). Catalysed by myo-inositol-1(or 4)-monophosphatase: GO999_10655.
1D-chiro-Inositol <=> 1-Keto-D-chiro-inositol. 1D-chiro-Inositol + NAD+ <=> 1-Keto-D-chiro-inositol + NADH + H+ (R09951, EC 1.1.1.369). Catalysed by myo-inositol 2-dehydrogenase / D-chiro-inositol 1-dehydrogenase: GO999_10185.
1-Keto-D-chiro-inositol <=> 2,4,6/3,5-Pentahydroxycyclohexanone (R09952, EC 5.3.99.11). Catalysed by 2-keto-myo-inositol isomerase: GO999_10190.
